Lysine biosynthesis in Clostridium massiliodielmoense
Subsystem of 1776385.3 (emmamglass/ProbioticsAndWomensHealth), a genome-scale metabolic model of Clostridium massiliodielmoense. It holds 12 reactions and 19 genes.
The model file names no subsystems; reactions are grouped by the subsystem or pathway that their identifiers have in BiGG, VMH, KEGG or MetaCyc, so a group may be only a fragment of its pathway.
The model names genes by KEGG entries, such as meku:HUW50_18370. These are probably homologs, not this organism's own genes.

reaction | equation | compartment | EC | gene rule | PMID
rxn03086_c: Acetyl-L,L-diaminopimelate aminotransferase | 2-Oxoglutarate + N-acetyl-LL-2,6-diaminopimelate <=> L-Glutamate + L-2-Acetamido-6-oxopimelate | cytosol | 2.6.1.- | meku:HUW50_18370 or stea:C0679_14595 | -
rxn17384_c: 2-Aminoadipic Aminotransferase | L-2-Aminoadipate + 2-Oxoglutarate <=> 2-Oxoadipate + L-Glutamate | cytosol | 2.6.1.39 | csb:CLSA_c11430 or psor:RSJ16_02955 or cpr:CPR_1924 | -
rxn03087_c: N-Succinyl-L-2,6-Diaminoheptanedioate:2-Oxoglutarate Amino-Transferase | 2-Oxoglutarate + N-Succinyl-L-2,6-diaminopimelate <=> L-Glutamate + N-Succinyl-L-2-amino-6-oxopimelate | cytosol | 2.6.1.17 | - | -
rxn03031_c: Succinyl-Coa:2,3,4,5-Tetrahydropyridine-2,6-Dicarboxylate N-Succinyltransferase | Succinyl-CoA + H2O + tetrahydrodipicolinate <=> N-Succinyl-L-2-amino-6-oxopimelate + CoA | cytosol | 2.3.1.117 | cno:NT01CX_1738 | -
rxn27816_c: (S)-2,3,4,5-tetrahydropyridine-2,6-dicarboxylate:NAD(P)+ oxidoreductase | tetrahydrodipicolinate + NAD <=> Dihydrodipicolinate + NADH + H+ | cytosol | 1.3.1.26 | cno:NT01CX_1745 | -
rxn27815_c: (S)-2,3,4,5-tetrahydropyridine-2,6-dicarboxylate:NAD(P)+ oxidoreductase | NADP + tetrahydrodipicolinate <=> NADPH + H+ + Dihydrodipicolinate | cytosol | 1.3.1.26 | cno:NT01CX_1745 | -
rxn01973_c: N-Succinyl-LL-2,6-diaminoheptanedioate amidohydrolase | N-Succinyl-L-2,6-diaminopimelate + H2O <=> Succinate + LL-2,6-Diaminopimelate | cytosol | 3.5.1.18 | cno:NT01CX_1079 | -
rxn27789_c: DAPE | LL-2,6-Diaminopimelate <=> meso-2,6-Diaminopimelate | cytosol | 5.1.1.7 | cno:NT01CX_1955 | -
rxn01991_c: meso-2,6-diaminoheptanedioate:NADP+ oxidoreductase (deaminating) | NADP + meso-2,6-Diaminopimelate + H2O <=> L-2-Amino-6-oxopimelate + NADPH + NH3 + H+ | cytosol | 1.4.1.16 | cno:NT01CX_0433 | -
rxn02011_c: Udp-N-Acetylmuramoyl-L-Alanyl-D-Glutamate:(L)-Meso-2,6-Diaminoheptanedioate Gamma-Ligase (Adp-Forming) | UDP-N-acetylmuramoyl-L-alanyl-D-glutamate + ATP + meso-2,6-Diaminopimelate => UDP-N-acetylmuramoyl-L-alanyl-D-gamma-glutamyl-meso-2-6-diaminopimelate + ADP + Phosphate + H+ | cytosol | 6.3.2.13 | cno:NT01CX_1937 | -
rxn13914_c: UDP-N-acetylmuramoyl-L-alanyl-D-glutamyl-meso-2,6-diaminopimeloyl-D-alanyl-D-alanine synthetase | ATP + Ala-Ala + UDP-N-acetylmuramoyl-L-alanyl-D-gamma-glutamyl-meso-2-6-diaminopimelate <=> ADP + Phosphate + H+ + UDP-N-acetylmuramoyl-L-alanyl-D-glutamyl-6-carboxy-L-lysyl-D-alanyl- D-alanine | cytosol | 6.3.2.10, 6.3.2.15 | hmo:HM1_1592 or halk:CUU95_12670 or dsf:UWK_01734 or slac:SKTS_14590 or cno:NT01CX_1938 | -
rxn27788_c: DAP-decarboxylase | H+ + meso-2,6-Diaminopimelate => L-Lysine + CO2 | cytosol | 4.1.1.20 | apoc:APORC_1924 or caer:CSV91_01285 or cno:NT01CX_1352 | -